Menaquinone biosynthesis in Desulfotomaculum copahuensis

Class: Quinol/quinone metabolism. Proteins placed by automatic annotation (unreviewed entries).

Sub-pathway: menaquinol from 1,4-dihydroxy-2-naphthoate
Step 2 of 2: demethylmenaquinone methyltransferase (EC 2.1.1.163). Genes: menG (A6M21_06115, A0A1B7LH99)
  a 2-demethylmenaquinol + S-adenosyl-L-methionine = a menaquinol + S-adenosyl-L-homocysteine + H(+) [RHEA:42640]

Not placed at a step:
Member: aminodeoxyfutalosine synthase (EC 2.5.1.120). Genes: mqnE (A6M21_06130, A0A1B7LH14)
  3-[(1-carboxyvinyl)-oxy]benzoate + S-adenosyl-L-methionine + H2O = 6-amino-6-deoxyfutalosine + hydrogencarbonate + L-methionine + H(+) [RHEA:33075]
Member: cyclic dehypoxanthinyl futalosine synthase (EC 1.21.98.1). Genes: mqnC (A6M21_06140, A0A1B7LH27)
  dehypoxanthine futalosine + S-adenosyl-L-methionine = cyclic dehypoxanthinylfutalosinate + 5'-deoxyadenosine + L-methionine + H(+) [RHEA:33083]
Member: chorismate dehydratase (EC 4.2.1.151). Genes: mqnA (A6M21_06135, A0A1B7LH08)
  chorismate = 3-[(1-carboxyvinyl)-oxy]benzoate + H2O [RHEA:40051]
